A KEGG organism pathway
Organism: Halomonas qaidamensis (Prokaryotes > Bacteria > other Gammaproteobacteria > Halomonas)
The steps and any description are KEGG's general ones. This genome's genes are matched to them by orthology.

Reactions:
* UDP-glucose <=> UDP-glucuronate. UDP-glucose + H2O + 2 NAD+ <=> UDP-glucuronate + 2 NADH + 2 H+ (R00286, EC 1.1.1.22). Catalysed by UDPglucose 6-dehydrogenase: K1Y77_08500, K1Y77_11100.
* D-Glucose 1-phosphate => UDP-glucose. UTP + D-Glucose 1-phosphate <=> Diphosphate + UDP-glucose (R00289, EC 2.7.7.9). Catalysed by UTP--glucose-1-phosphate uridylyltransferase: K1Y77_11070.
* 2,5-Dioxopentanoate => 2-Oxoglutarate. 2,5-Dioxopentanoate + NAD+ + H2O <=> 2-Oxoglutarate + NADH + H+ (R11768, EC 1.2.1.-). Catalysed by alpha-ketoglutaric semialdehyde dehydrogenase: K1Y77_04020.
* D-Ribulose 5-phosphate <=> D-Xylulose 5-phosphate (R01529, EC 5.1.3.1). Catalysed by ribulose-phosphate 3-epimerase: rpe (K1Y77_05660).

The pathway described above: Pentose and glucuronate interconversions - Halomonas qaidamensis
KEGG pathway hqd00040
Class: Metabolism > Carbohydrate metabolism
